# Viral life cycle - HIV-1 - Enterobacter bugandensis
KEGG pathway ebg03250
Organism: Enterobacter bugandensis (Prokaryotes > Bacteria > Enterobacteria > Enterobacter)
Derived from the reference map by orthology, which does not show that the pathway is active here.
Class: Genetic Information Processing > Information processing in viruses

[Genes]
- ppiA (FAI37_08530): peptidylprolyl isomerase A [K03767; EC 5.2.1.8]
